Pyridoxine 5'-phosphate biosynthesis in Microbispora bryophytorum

Class: Cofactor biosynthesis. Proteins placed by automatic annotation (unreviewed entries).

Sub-pathway: pyridoxine 5'-phosphate from D-erythrose 4-phosphate
Step 3 of 5: phosphoserine transaminase (EC 2.6.1.52). Genes: serC (GCM10011574_12850, A0A8H9GVA3)
  4-(phosphooxy)-L-threonine + 2-oxoglutarate = (R)-3-hydroxy-2-oxo-4-phosphooxybutanoate + L-glutamate [RHEA:16573]
  O-phospho-L-serine + 2-oxoglutarate = 3-phosphooxypyruvate + L-glutamate [RHEA:14329]
